Organism: Homo sapiens
Evidence: text mining, prediction, high-throughput screens or automatic expansion of pathway diagrams; not curated as such by hand

Text-mined or predicted regulation:
1. Transcription factors without a cited paper, each regulates transcription of [this gene product]: TFAP2C [PAZAR, DoRothEA confidence D]

Intercellular roles and location: intracellular

Target: NAP1L6P
Identifier: A6NFF2
Protein name: Putative nucleosome assembly protein 1-like 6